Organism: Aquilegia oxysepala
Source: MapMan bin assignment (PLAZA 5.0)

Lipoate synthase (2):
Aqoxy1G02648, Aqoxy7G02133

Lipoyltransferase (1):
Aqoxy6G00960

MapMan bin: Coenzyme metabolism > lipoic acid biosynthesis
Identifier: 7.15
Parent bin: Coenzyme metabolism
Child terms with annotated genes: Coenzyme metabolism > lipoic acid biosynthesis > lipoate synthase (2); Coenzyme metabolism > lipoic acid biosynthesis > lipoyltransferase (1)
